Pathway: Base excision repair - Danio aesculapii (panther danio)
KEGG pathway daes03410
Organism: Danio aesculapii (panther danio) (Eukaryotes > Animals > Fishes > Cypriniformes)
Genes are placed on KEGG's reference pathway by orthology. The organism may not use every step.
Only part of this genome's gene assignments is listed here.
Class: Genetic Information Processing > Replication and repair

Genes
pole (130228902): DNA polymerase epsilon subunit 1 [K02324; EC 2.7.7.7]
pole3 (130229300): DNA polymerase epsilon subunit 3 [K02326; EC 2.7.7.7]
pold1 (130220955): DNA polymerase delta subunit 1 [K02327; EC 2.7.7.7]
pold2 (130233201): DNA polymerase delta subunit 2 [K02328]
polb (130233909): DNA polymerase beta [K02330; EC 2.7.7.7, 4.2.99.-]
polg (130219097): DNA polymerase gamma 1 [K02332; EC 2.7.7.7]
polg2 (130230649): DNA polymerase gamma 2 [K02333]
pold3 (130214780): DNA polymerase delta subunit 3 [K03504]
pold4 (130227686): DNA polymerase delta subunit 4 [K03505]
pole4 (130237777): DNA polymerase epsilon subunit 4 [K03506; EC 2.7.7.7]
poll (130243207): DNA polymerase lambda [K03512; EC 2.7.7.7, 4.2.99.-]
mutyh (130234125): A/G-specific adenine glycosylase [K03575; EC 3.2.2.31]
ungb (130228514): uracil-DNA glycosylase [K03648; EC 3.2.2.27]
unga (130228667): uracil-DNA glycosylase [K03648; EC 3.2.2.27]
mpg (130221539): DNA-3-methyladenine glycosylase [K03652; EC 3.2.2.21]
fen1 (130218247): flap endonuclease-1 [K04799; EC 3.1.-.-]
zgc:110269 (130242316): flap endonuclease-1 [K04799; EC 3.1.-.-]
pcna (130236515): proliferating cell nuclear antigen [K04802]
pnkp (130242235): bifunctional polynucleotide phosphatase/kinase [K08073; EC 3.1.3.32, 2.7.1.78]
neil1 (130219307): endonuclease VIII-like 1 [K10567; EC 3.2.2.-, 4.2.99.18]
neil3 (130240626): endonuclease VIII-like 3 [K10569; EC 3.2.2.-, 4.2.99.18]
lig1 (130247243): DNA ligase 1 [K10747; EC 6.5.1.1, 6.5.1.6, 6.5.1.7]
rfc1 (130230748): replication factor C subunit 1 [K10754]
rfc2 (130214982): replication factor C subunit 2/4 [K10755]
rfc4 (130237668): replication factor C subunit 2/4 [K10755]
rfc5 (130228896): replication factor C subunit 3/5 [K10756]
rfc3 (130236322): replication factor C subunit 3/5 [K10756]
apex1 (130223315): AP endonuclease 1 [K10771; EC 3.1.11.2]
lig3 (130229685): DNA ligase 3 [K10776; EC 6.5.1.1]
smug1 (130237721): single-strand selective monofunctional uracil DNA glycosylase [K10800; EC 3.2.2.-]
xrcc1 (130243497): DNA-repair protein XRCC1 [K10803]
tdp1 (130244426): tyrosyl-DNA phosphodiesterase 1 [K10862; EC 3.1.4.-]
aptx (130224559): aprataxin [K10863; EC 3.6.1.70, 3.6.1.71, 3.6.1.72]
adprs (130244605): poly(ADP-ribose) glycohydrolase ARH3 [K11687; EC 3.2.1.143]
parp1 (130247852): poly [ADP-ribose] polymerase 1 [K24070; EC 2.4.2.30]
parp2 (130245927): poly [ADP-ribose] polymerase 2 [K28005; EC 2.4.2.30]
